Glycine cleavage in Paludibaculum fermentans P105

Genome GCF_015277775.1 (Acidobacteriota); 5 of 5 orthologous groups present.

- GcvP1, Glycine cleavage system protein P (pyridoxal-binding), N-terminal domain (COG0403; EC 1.4.4.2): IRI77_RS20615 (WP_194446911.1, 437 aa)
- GcvP2, Glycine cleavage system protein P (pyridoxal-binding), C-terminal domain (COG1003; EC 1.4.4.2): IRI77_RS20610 (WP_194446910.1, 494 aa)
- GcvT, Glycine cleavage system protein T (aminomethyltransferase) (COG0404; EC 2.1.2.10): IRI77_RS20625 (WP_194446913.1, 368 aa)
- GcvH, Glycine cleavage system protein H (lipoate-binding) (COG0509): IRI77_RS00925 (WP_194450219.1, 222 aa), IRI77_RS06005 (WP_194451165.1, 276 aa), IRI77_RS06030 (WP_194451170.1, 305 aa), IRI77_RS20620 (WP_194446912.1, 126 aa)
- Lpd, Dihydrolipoyl dehydrogenase (COG1249; EC 1.8.1.4): IRI77_RS08205 (WP_194451587.1, 484 aa), IRI77_RS13445 (WP_194452561.1, 466 aa), IRI77_RS20940 (WP_194446969.1, 464 aa), IRI77_RS28080 (WP_194448288.1, 469 aa), IRI77_RS32240 (WP_194449051.1, 468 aa)
